1,4-dihydroxy-2-naphthoate biosynthesis in Capnocytophaga ochracea DSM 7271

Class: Quinol/quinone metabolism. Proteins placed by automatic annotation (unreviewed entries).

Sub-pathway: 1,4-dihydroxy-2-naphthoate from chorismate
Step 2 of 7: 2-succinyl-5-enolpyruvyl-6-hydroxy-3-cyclohexene-1-carboxylic-acid synthase (EC 2.2.1.9). Genes: menD (Coch_2037, C7M9J7)
  isochorismate + 2-oxoglutarate + H(+) = 5-enolpyruvoyl-6-hydroxy-2-succinyl-cyclohex-3-ene-1-carboxylate + CO2 [RHEA:25593]
Step 6 of 7: 1,4-dihydroxy-2-naphthoyl-CoA synthase (EC 4.1.3.36). Genes: menB (Coch_0505, C7M712)
  2-succinylbenzoyl-CoA + H(+) = 1,4-dihydroxy-2-naphthoyl-CoA + H2O [RHEA:26562]
